Glycerophospholipid metabolism in Paenibacillus amylolyticus

Class: Membrane lipid metabolism. Proteins placed by automatic annotation (unreviewed entries).

Member: glycerol-3-phosphate dehydrogenase [NAD(P)(+)] (EC 1.1.1.94); glycerol-3-phosphate dehydrogenase (NAD(+)) (EC 1.1.1.8). Genes: gpsA (EC604_20770, A0A5M9WX83)
  sn-glycerol 3-phosphate + NAD(+) = dihydroxyacetone phosphate + NADH + H(+) [RHEA:11092]
  sn-glycerol 3-phosphate + NADP(+) = dihydroxyacetone phosphate + NADPH + H(+) [RHEA:11096]
Member: heptaprenylglyceryl phosphate synthase (EC 2.5.1.n9). Genes: pcrB (EC604_17600, A0A5M9WW05)
  sn-glycerol 1-phosphate + all-trans-heptaprenyl diphosphate = 3-heptaprenyl-sn-glycero-1-phosphate + diphosphate [RHEA:33495]
